Organism: Brassica napus
Source: PlantRegMap
Method: promoter motif matches that lie in conserved elements or pass the FunTFBS conservation filter

Targets with a functional binding site (FunTFBS) (79):
BnaA02g23510D, BnaA06g10130D, BnaC05g50190D, BnaC04g47570D, BnaC07g39350D, BnaA07g01720D, BnaC08g26150D, BnaA09g45130D, BnaC04g17350D, BnaA01g15550D, BnaA02g01650D, BnaC09g17940D, BnaAnng15260D, BnaC07g17650D, BnaA01g31930D, BnaC02g43980D, BnaA01g10620D, BnaC05g05030D, BnaC04g35390D, BnaA10g23380D, BnaA05g09030D, BnaA09g35480D, BnaC03g25210D, BnaCnng31810D, BnaA04g14860D,
BnaA07g05170D, BnaA01g36960D, BnaC09g26810D, BnaCnng47250D, BnaA06g39720D, BnaC05g42990D, BnaC04g55680D, BnaA05g06720D, BnaUnng01030D, BnaA02g16950D, BnaA01g31920D, BnaA03g18860D, BnaA04g16270D, BnaA07g00260D, BnaC01g12150D, BnaCnng08610D, BnaC08g18170D, BnaC03g05060D, BnaC07g47590D, BnaA03g04350D, BnaA07g29350D, BnaC03g06030D, BnaC08g48080D, BnaC09g48130D, BnaC08g49290D,
BnaA03g03570D, BnaC08g34560D, BnaA09g56620D, BnaC01g13720D, BnaA09g50020D, BnaC08g36870D, BnaC04g49750D, BnaC09g48030D, BnaA08g07500D, BnaA07g12290D, BnaA06g36880D, BnaUnng01040D, BnaC03g05890D, BnaC08g04380D, BnaC03g72340D, BnaA06g27670D, BnaC05g31620D, BnaA04g23790D, BnaCnng46620D, BnaA05g22750D, BnaA08g22230D, BnaC04g09950D, BnaC07g23910D, BnaC09g22420D, BnaC06g18920D,
BnaCnng65400D, BnaCnng47000D, BnaC07g39340D, BnaA06g02970D

Regulon: BnaA06g21460D targets
